Nicotinate and nicotinamide metabolism - Lentisphaera profundi
KEGG pathway lpro00760
Organism: Lentisphaera profundi (Prokaryotes > Bacteria > Lentisphaerota > Lentisphaera)
Projected from a reference pathway through KEGG orthologs, so not all of it need apply to this organism.
Only part of this genome's gene assignments is listed here.
Class: Metabolism > Metabolism of cofactors and vitamins

## NAD biosynthesis, aspartate => quinolinate => NAD (module M00115, complete in this genome)
(1) L-Aspartate => Iminoaspartate. L-Aspartate + Oxygen <=> Iminoaspartate + Hydrogen peroxide (R00481, EC 1.4.3.16). Catalysed by L-aspartate oxidase: nadB (PQO03_00075).
(2) Iminoaspartate => Quinolinate. Quinolinate + 2 H2O + Orthophosphate <=> Iminoaspartate + Glycerone phosphate (R04292, EC 2.5.1.72). Catalysed by quinolinate synthase: nadA (PQO03_21830).
(3) Quinolinate => Nicotinate D-ribonucleotide. Nicotinate D-ribonucleotide + Diphosphate + CO2 <=> Quinolinate + 5-Phospho-alpha-D-ribose 1-diphosphate (R03348, EC 2.4.2.19). Catalysed by nicotinate-nucleotide pyrophosphorylase (carboxylating): nadC (PQO03_06845).
(4) Nicotinate D-ribonucleotide <=> Deamino-NAD+. ATP + Nicotinate D-ribonucleotide <=> Diphosphate + Deamino-NAD+ (R03005, EC 2.7.7.18). Catalysed by nicotinate-nucleotide adenylyltransferase: nadD (PQO03_18495).
(5) Deamino-NAD+ => NAD+. ATP + Deamino-NAD+ + L-Glutamine + H2O <=> AMP + Diphosphate + NAD+ + L-Glutamate (R00257, EC 6.3.5.1). Catalysed by NAD+ synthase (glutamine-hydrolysing): nadE (PQO03_05255).

## Further reactions
* Nicotinate D-ribonucleotide => Nicotinate D-ribonucleoside. Nicotinate D-ribonucleotide + H2O <=> Nicotinate D-ribonucleoside + Orthophosphate (R03346, EC 3.1.3.5). Catalysed by 5'-nucleotidase: PQO03_19355; 5'-nucleotidase: PQO03_16840; 5'/3'-nucleotidase: surE (PQO03_19665).
* Deamino-NAD+ => Nicotinate D-ribonucleotide. Deamino-NAD+ + H2O <=> AMP + Nicotinate D-ribonucleotide (R03004, EC 3.6.1.9). Catalysed by nucleoside triphosphate diphosphatase: mazG (PQO03_02000).
* NAD+ => Nicotinamide D-ribonucleotide. NAD+ + H2O <=> AMP + Nicotinamide D-ribonucleotide (R00103, EC 3.6.1.9). Catalysed by nucleoside triphosphate diphosphatase: mazG.
* Nicotinamide D-ribonucleotide <=> NAD+. ATP + Nicotinamide D-ribonucleotide <=> Diphosphate + NAD+ (R00137, EC 2.7.7.18). Catalysed by nicotinate-nucleotide adenylyltransferase: nadD.
* NAD+ => NADP+. ATP + NAD+ <=> ADP + NADP+ (R00104, EC 2.7.1.23). Catalysed by NAD+ kinase: PQO03_02420.
* Nicotinamide D-ribonucleotide => Nicotinamide-beta-riboside. Nicotinamide D-ribonucleotide + H2O <=> Nicotinamide-beta-riboside + Orthophosphate (R02323, EC 3.1.3.5). Catalysed by 5'-nucleotidase: PQO03_19355; 5'-nucleotidase: PQO03_16840; 5'/3'-nucleotidase: surE.

## Modules complete in this genome
* NAD biosynthesis, aspartate => quinolinate => NAD (M00115)
